Lipopolysaccharide biosynthesis - Chthonomonas calidirosea
KEGG pathway ccz00540
Organism: Chthonomonas calidirosea (Prokaryotes > Bacteria > Armatimonadota > Chthonomonas)
Derived from the reference map by orthology, which does not show that the pathway is active here.
Class: Metabolism > Glycan biosynthesis and metabolism

KDO2-lipid A biosynthesis, Raetz pathway, LpxL-LpxM type (module M00060, partly present)
1. UDP-N-acetyl-alpha-D-glucosamine => UDP-3-O-(3-hydroxytetradecanoyl)-N-acetylglucosamine. (3R)-3-Hydroxytetradecanoyl-[acyl-carrier protein] + UDP-N-acetyl-alpha-D-glucosamine <=> Acyl-carrier protein + UDP-3-O-(3-hydroxytetradecanoyl)-N-acetylglucosamine (R04567, EC 2.3.1.129). Catalysed by UDP-N-acetylglucosamine acyltransferase: CCALI_02229.
2. UDP-3-O-(3-hydroxytetradecanoyl)-N-acetylglucosamine => UDP-3-O-(3-hydroxytetradecanoyl)-D-glucosamine. UDP-3-O-(3-hydroxytetradecanoyl)-N-acetylglucosamine + H2O <=> UDP-3-O-(3-hydroxytetradecanoyl)-D-glucosamine + Acetate (R04587, EC 3.5.1.108). Catalysed by UDP-3-O-[3-hydroxymyristoyl] N-acetylglucosamine deacetylase: CCALI_02231.
3. UDP-3-O-(3-hydroxytetradecanoyl)-D-glucosamine => UDP-2,3-bis(3-hydroxytetradecanoyl)glucosamine. UDP-3-O-(3-hydroxytetradecanoyl)-D-glucosamine + (3R)-3-Hydroxytetradecanoyl-[acyl-carrier protein] <=> UDP-2,3-bis(3-hydroxytetradecanoyl)glucosamine + Acyl-carrier protein (R04550, EC 2.3.1.191). Catalysed by UDP-3-O-[3-hydroxymyristoyl] glucosamine N-acyltransferase: CCALI_02232.
4. UDP-2,3-bis(3-hydroxytetradecanoyl)glucosamine => Lipid X. Reaction R04549. No gene is listed for this step.
5. UDP-2,3-bis(3-hydroxytetradecanoyl)glucosamine + Lipid X => Lipid A disaccharide. UDP-2,3-bis(3-hydroxytetradecanoyl)glucosamine + Lipid X <=> UDP + Lipid A disaccharide (R04606, EC 2.4.1.182). Catalysed by lipid-A-disaccharide synthase: CCALI_02228.
6. Lipid A disaccharide => 2,3,2'3'-Tetrakis(3-hydroxytetradecanoyl)-D-glucosaminyl-1,6-beta-D-glucosamine 1,4'-bisphosphate. ATP + Lipid A disaccharide <=> ADP + 2,3,2'3'-Tetrakis(3-hydroxytetradecanoyl)-D-glucosaminyl-1,6-beta-D-glucosamine 1,4'-bisphosphate (R04657, EC 2.7.1.130). Catalysed by tetraacyldisaccharide 4'-kinase: CCALI_01946.
7. 2,3,2'3'-Tetrakis(3-hydroxytetradecanoyl)-D-glucosaminyl-1,6-beta-D-glucosamine 1,4'-bisphosphate => 3-Deoxy-D-manno-octulosonyl-lipid IV(A). 2,3,2'3'-Tetrakis(3-hydroxytetradecanoyl)-D-glucosaminyl-1,6-beta-D-glucosamine 1,4'-bisphosphate + CMP-3-deoxy-D-manno-octulosonate <=> 3-Deoxy-D-manno-octulosonyl-lipid IV(A) + CMP (R04658, EC 2.4.99.12). Catalysed by 3-deoxy-D-manno-octulosonic-acid transferase: CCALI_01945.
8. 3-Deoxy-D-manno-octulosonyl-lipid IV(A) => KDO2-lipid IVA. 3-Deoxy-D-manno-octulosonyl-lipid IV(A) + CMP-3-deoxy-D-manno-octulosonate <=> KDO2-lipid IVA + CMP (R05074, EC 2.4.99.13). Catalysed by 3-deoxy-D-manno-octulosonic-acid transferase: CCALI_01945.
9. KDO2-lipid IVA => Lauroyl-KDO2-lipid IV(A). Reaction R05146. No gene is listed for this step.
10. Lauroyl-KDO2-lipid IV(A) => KDO2-lipid A. Reaction R05075. No gene is listed for this step.

Further reactions
- 3-Deoxy-D-manno-octulosonyl-lipid IV(A) + CMP-3-deoxy-D-manno-octulosonate <=> Di[3-deoxy-D-manno-octulosonyl]-lipid IV(A) + CMP (R06285, EC 2.4.99.13). Catalysed by 3-deoxy-D-manno-octulosonic-acid transferase: CCALI_01945.
